A KEGG organism pathway
Organism: Balaenoptera acutorostrata scammoni (minke whale) (Eukaryotes > Animals > Mammals > Artiodactyla)
The steps and any description are KEGG's general ones. This genome's genes are matched to them by orthology.

[Reactions]
  2-Aminoethylphosphonate => CMP-2-aminoethylphosphonate. CTP + 2-Aminoethylphosphonate <=> Diphosphate + CMP-2-aminoethylphosphonate (R04247, EC 2.7.7.14). Catalysed by ethanolamine-phosphate cytidylyltransferase: PCYT2 (103011758).
  CMP-2-aminoethylphosphonate => Diacylglyceryl-2-aminoethylphosphonate. CMP-2-aminoethylphosphonate + 1,2-Diacyl-sn-glycerol <=> CMP + Diacylglyceryl-2-aminoethylphosphonate (R04920, EC 2.7.8.1). Catalysed by ethanolaminephosphotransferase: SELENOI (103003362); choline/ethanolamine phosphotransferase: CEPT1 (102998184).
  N-Trimethyl-2-aminoethylphosphonate => CMP-N-trimethyl-2-aminoethylphosphonate. CTP + N-Trimethyl-2-aminoethylphosphonate <=> Diphosphate + CMP-N-trimethyl-2-aminoethylphosphonate (R02590, EC 2.7.7.15). Catalysed by choline-phosphate cytidylyltransferase: PCYT1B (103002067), PCYT1A (103011020).
  CMP-N-trimethyl-2-aminoethylphosphonate => Diacylglyceryl-N-trimethyl-2-aminoethylphosphonate. CMP-N-trimethyl-2-aminoethylphosphonate + 1,2-Diacyl-sn-glycerol <=> CMP + Diacylglyceryl-N-trimethyl-2-aminoethylphosphonate (R04922, EC 2.7.8.2). Catalysed by diacylglycerol cholinephosphotransferase: CHPT1 (103018700); choline/ethanolamine phosphotransferase: CEPT1.

The pathway described above: Phosphonate and phosphinate metabolism - Balaenoptera acutorostrata scammoni (minke whale)
KEGG pathway bacu00440
Class: Metabolism > Metabolism of other amino acids
